AGORA2 Citrobacter sp KTE151: Glycolysis/gluconeogenesis
Organism: Citrobacter sp KTE151
34 reactions and 43 genes.

reaction | equation | compartment | EC | gene rule | PMID
6-phospho-beta-glucosidase | H2O + Salicin 6-phosphate => 2-(Hydroxymethyl)phenol + D-Glucose 6-phosphate | cytosol | 3.2.1.86 | WC7_RS23050 or WC7_RS06835 | -
alpha-D-Glucose 6-phosphate ketol-isomerase | D-Glucose 6-phosphate <=> beta-D-glucose 6-phosphate | cytosol | 5.3.1.9 | WC7_RS22065 or WC7_RS00535 | -
beta-D-Glucose 6-phosphate ketol-isomerase | beta-D-glucose 6-phosphate <=> D-Fructose 6-phosphate | cytosol | 5.3.1.9 | WC7_RS00535 or WC7_RS22065 | -
Phosphofructokinase | ATP + D-Fructose 6-phosphate => ADP + D-Fructose 1,6-bisphosphate + H+ | cytosol | 2.7.1.11 | WC7_RS15245 or WC7_RS01105 | -
Fructose-Bisphosphate Aldolase | D-Fructose 1,6-bisphosphate <=> Dihydroxyacetone phosphate + Glyceraldehyde 3-phosphate | cytosol | 4.1.2.13 | WC7_RS06690 or WC7_RS10765 | -
Triose-Phosphate Isomerase | Dihydroxyacetone phosphate <=> Glyceraldehyde 3-phosphate | cytosol | 5.3.1.1 | WC7_RS01085 | -
Glyceraldehyde-3-Phosphate Dehydrogenase | Glyceraldehyde 3-phosphate + NAD+ + phosphate <=> 3-Phospho-D-glyceroyl phosphate + H+ + NADH | cytosol | 1.2.1.12, 1.2.1.59 | WC7_RS14785 or WC7_RS15510 | -
Acylphosphatase | 3-Phospho-D-glyceroyl phosphate + H2O => 3-Phospho-D-glycerate + H+ + phosphate | cytosol | 3.6.1.7 | WC7_RS17245 | -
Phosphoglycerate Kinase | 3-Phospho-D-glycerate + ATP <=> 3-Phospho-D-glyceroyl phosphate + ADP | cytosol | 2.7.2.3 | WC7_RS06685 | -
Phosphoglycerate Mutase | D-Glycerate 2-phosphate <=> 3-Phospho-D-glycerate | cytosol | 5.4.2.1, 5.4.2.11, 5.4.2.12 | (WC7_RS18190 or WC7_RS22210) or WC7_RS02860 | -
Fructose-Bisphosphatase | D-Fructose 1,6-bisphosphate + H2O => D-Fructose 6-phosphate + phosphate | cytosol | 3.1.3.11 | (WC7_RS01065 or WC7_RS06665) or WC7_RS23065 | -
Glucose-6-Phosphate Isomerase | D-Glucose 6-phosphate <=> D-Fructose 6-phosphate | cytosol | 5.3.1.9 | WC7_RS22065 or WC7_RS00535 | -
phosphoglucomutase | beta D-Glucose 1-phosphate <=> beta-D-glucose 6-phosphate | cytosol | 5.4.2.2 | WC7_RS13315 | -
Phosphoglucomutase | D-Glucose 1-phosphate <=> D-Glucose 6-phosphate | cytosol | 5.4.2.2, 5.4.2.5, 5.4.2.8 | WC7_RS18560 | -
Salicin 6 phosphate glucohydrolase | H2O + Salicin 6-phosphate => 2-(Hydroxymethyl)phenol + beta-D-glucose 6-phosphate | cytosol | 3.2.1.86 | WC7_RS07825 or (WC7_RS23050 or WC7_RS06835) | -
Arbutin 6-phosphate glucohydrolase | Arbutin 6-phosphate + H2O => D-Glucose 6-phosphate + Hydroquinone | cytosol | 3.2.1.86 | WC7_RS23050 or WC7_RS06835 | -
Arbutin 6-phosphate glucohydrolase | Arbutin 6-phosphate + H2O => beta-D-glucose 6-phosphate + Hydroquinone | cytosol | 3.2.1.86 | WC7_RS07825 or (WC7_RS23050 or WC7_RS06835) | -
Acetyl Coenzyme A Synthetase | Acetate + ATP + CoA => Acetyl-CoA + AMP + Diphosphate | cytosol | 6.2.1.1 | WC7_RS00315 | -
pyruvate dehydrogenase (dihydrolipoamide) reversible | S-Acetyldihydrolipoamide + CoA <=> Acetyl-CoA + dihydrolipoamide | cytosol | 2.3.1.12 | WC7_RS21615 | -
pyruvate dehydrogenase (dihydrolipoamide dehydrogenase) | dihydrolipoamide + NAD+ => H+ + lipoamide + NADH | cytosol | 1.8.1.4 | WC7_RS21610 or WC7_RS21610 or (WC7_RS23800 or WC7_RS19230) | -
alcohol dehydrogenase (ethanol) | Ethanol + NAD+ <=> Acetaldehyde + H+ + NADH | cytosol | 1.1.1.1, 1.1.1.71 | WC7_RS12985 or WC7_RS22765 or WC7_RS12780 or WC7_RS02960 | -
Thiamin diphosphate carboxylase | Acetaldehyde + Thiamine diphosphate <=> Hydroxy ethyl Thiamin diphosphate | cytosol | - | WC7_RS09500 | -
6-phospho-beta-glucosidase | 6-Phospho-beta-D-glucosyl-(1,4)-D-glucose + H2O => D-Glucose 6-phosphate + D-glucose | cytosol | 3.2.1.86 | WC7_RS06835 or WC7_RS23050 | -
aldose 1-epimerase (glucose), reversible | beta D-glucose <=> D-glucose | cytosol | 5.1.3.3 | WC7_RS18185 | -
Hexokinase (D-Glucose:ATP) | ATP + D-glucose => ADP + D-Glucose 6-phosphate + H+ | cytosol | 2.7.1.1, 2.7.1.2 | WC7_RS09510 | -
Enolase | D-Glycerate 2-phosphate <=> H2O + Phosphoenolpyruvate | cytosol | 4.2.1.11 | WC7_RS07525 or WC7_RS06315 | -
Pyruvate Kinase | ADP + H+ + Phosphoenolpyruvate => ATP + Pyruvate | cytosol | 2.7.1.40 | WC7_RS15800 or WC7_RS14965 | -
L-Lactate Dehydrogenase | L-lactate + NAD+ <=> H+ + NADH + Pyruvate | cytosol | 1.1.1.27 | WC7_RS02900 | -
phosphoenolpyruvate synthase | ATP + H2O + Pyruvate => AMP + 2 H+ + Phosphoenolpyruvate + phosphate | cytosol | 2.7.9.2 | WC7_RS15105 | -
fructose-1-phosphate kinase | ATP + D-Fructose 1-phosphate => ADP + D-Fructose 1,6-bisphosphate + H+ | cytosol | 2.7.1.56 | WC7_RS10440 and unknown gene | -
Glucose-1-phosphatase, irreversible | D-Glucose 1-phosphate + H2O => D-glucose + phosphate | cytosol | - | WC7_RS16815 | -
glucose-1-phosphate adenylyltransferase | ATP + D-Glucose 1-phosphate + H+ => ADP alpha-D-glucoside(2-) + Diphosphate | cytosol | 2.7.7.27 | unknown gene and WC7_RS03720 | -
ATPD-glucose 6-phosphotransferase | ATP + beta D-glucose => ADP + beta-D-glucose 6-phosphate + H+ | cytosol | 2.7.1.1 | WC7_RS09510 | -
Phosphofructokinase | ATP + D-Tagatose 6-phosphate => ADP + H+ + D-Tagatose 1,6-biphosphate | cytosol | 2.7.1.11 | (WC7_RS10440 and unknown gene) or WC7_RS01105 | -

Genes: WC7_RS23050, WC7_RS06835, WC7_RS07825, WC7_RS00315, WC7_RS17245, WC7_RS12985, WC7_RS22765, WC7_RS12780, WC7_RS02960, WC7_RS07525, WC7_RS06315, WC7_RS06690, WC7_RS10765, WC7_RS01065, WC7_RS06665, WC7_RS23065, WC7_RS10440, WC7_RS16815, WC7_RS22065, WC7_RS00535, WC7_RS18185, WC7_RS14785, WC7_RS15510, WC7_RS03720, WC7_RS09510, WC7_RS02900, WC7_RS21615, WC7_RS21610, WC7_RS23800, WC7_RS19230, WC7_RS15245, WC7_RS01105, WC7_RS06685, WC7_RS18190, WC7_RS22210, WC7_RS02860, WC7_RS18560, WC7_RS13315, WC7_RS15105, WC7_RS15800, WC7_RS14965, WC7_RS09500, WC7_RS01085